Peptidoglycan biosynthesis in Pseudoalteromonas peptidolytica F12-50-A1

Class: Cell wall biogenesis. Proteins placed by automatic annotation (unreviewed entries).

Member: D-alanine--D-alanine ligase (EC 6.3.2.4). Genes: ddl (PPEP_a1666, A0A8I0T6I3)
  2 D-alanine + ATP = D-alanyl-D-alanine + ADP + phosphate + H(+) [RHEA:11224]
Member: UDP-N-acetylmuramate dehydrogenase (EC 1.3.1.98). Genes: murB (PPEP_a3219, A0A8I0T7D8)
  UDP-N-acetyl-alpha-D-muramate + NADP(+) = UDP-N-acetyl-3-O-(1-carboxyvinyl)-alpha-D-glucosamine + NADPH + H(+) [RHEA:12248]
Member: glutamate racemase (EC 5.1.1.3). Genes: murI (PPEP_a4415, A0A8I0MYC4)
  L-glutamate = D-glutamate [RHEA:12813]
Member: UDP-N-acetylmuramoyl-L-alanine--D-glutamate ligase (EC 6.3.2.9). Genes: murD (PPEP_a1662, A0A8I0T4R1)
  UDP-N-acetyl-alpha-D-muramoyl-L-alanine + D-glutamate + ATP = UDP-N-acetyl-alpha-D-muramoyl-L-alanyl-D-glutamate + ADP + phosphate + H(+) [RHEA:16429]
Member: UDP-N-acetylglucosamine 1-carboxyvinyltransferase (EC 2.5.1.7). Genes: murA (PPEP_a2613, A0A8I0MSD4)
  phosphoenolpyruvate + UDP-N-acetyl-alpha-D-glucosamine = UDP-N-acetyl-3-O-(1-carboxyvinyl)-alpha-D-glucosamine + phosphate [RHEA:18681]
Member: UDP-N-acetylmuramate--L-alanine ligase (EC 6.3.2.8). Genes: murC (PPEP_a1665, A0A8I0T5H5)
  UDP-N-acetyl-alpha-D-muramate + L-alanine + ATP = UDP-N-acetyl-alpha-D-muramoyl-L-alanine + ADP + phosphate + H(+) [RHEA:23372]
Member: UDP-N-acetylmuramoyl-L-alanyl-D-glutamate--2,6-diaminopimelate ligase (EC 6.3.2.13). Genes: murE (PPEP_a1659, A0A8I0MXN2)
  UDP-N-acetyl-alpha-D-muramoyl-L-alanyl-D-glutamate + meso-2,6-diaminopimelate + ATP = UDP-N-acetyl-alpha-D-muramoyl-L-alanyl-gamma-D-glutamyl-meso-2,6-diaminopimelate + ADP + phosphate + H(+) [RHEA:23676]
Member: peptidoglycan glycosyltransferase (EC 2.4.99.28). Genes: rodA (PPEP_a0409, A0A8I0MTF9), mrcA (PPEP_a1496, A0A8I0MXZ1), ftsW (PPEP_a1663, A0A8I0T4B9), mrcB (PPEP_a0303, A0A8I0T4Q8)
  [GlcNAc-(1->4)-Mur2Ac(oyl-L-Ala-gamma-D-Glu-L-Lys-D-Ala-D-Ala)](n)-di-trans,octa-cis-undecaprenyl diphosphate + beta-D-GlcNAc-(1->4)-Mur2Ac(oyl-L-Ala-gamma-D-Glu-L-Lys-D-Ala-D-Ala)-di-trans,octa-cis-undecaprenyl diphosphate = [GlcNAc-(1->4)-Mur2Ac(oyl-L-Ala-gamma-D-Glu-L-Lys-D-Ala-D-Ala)](n+1)-di-trans,octa-cis-undecaprenyl diphosphate + di-trans,octa-cis-undecaprenyl diphosphate + H(+) [RHEA:23708]
Member: UDP-N-acetylmuramoyl-tripeptide--D-alanyl-D-alanine ligase (EC 6.3.2.10). Genes: murF (PPEP_a1660, A0A8I0MXP8)
  D-alanyl-D-alanine + UDP-N-acetyl-alpha-D-muramoyl-L-alanyl-gamma-D-glutamyl-meso-2,6-diaminopimelate + ATP = UDP-N-acetyl-alpha-D-muramoyl-L-alanyl-gamma-D-glutamyl-meso-2,6-diaminopimeloyl-D-alanyl-D-alanine + ADP + phosphate + H(+) [RHEA:28374]
Member: phospho-N-acetylmuramoyl-pentapeptide-transferase (EC 2.7.8.13). Genes: mraY (PPEP_a1661, A0A8I0MYA1)
  UDP-N-acetyl-alpha-D-muramoyl-L-alanyl-gamma-D-glutamyl-meso-2,6-diaminopimeloyl-D-alanyl-D-alanine + di-trans,octa-cis-undecaprenyl phosphate = di-trans,octa-cis-undecaprenyl diphospho-N-acetyl-alpha-D-muramoyl-L-alanyl-D-glutamyl-meso-2,6-diaminopimeloyl-D-alanyl-D-alanine + UMP [RHEA:28386]
Member: undecaprenyldiphospho-muramoylpentapeptide beta-N-acetylglucosaminyltransferase (EC 2.4.1.227). Genes: murG (PPEP_a1664, A0A8I0T5C8)
  di-trans,octa-cis-undecaprenyl diphospho-N-acetyl-alpha-D-muramoyl-L-alanyl-D-glutamyl-meso-2,6-diaminopimeloyl-D-alanyl-D-alanine + UDP-N-acetyl-alpha-D-glucosamine = di-trans,octa-cis-undecaprenyl diphospho-[N-acetyl-alpha-D-glucosaminyl-(1->4)]-N-acetyl-alpha-D-muramoyl-L-alanyl-D-glutamyl-meso-2,6-diaminopimeloyl-D-alanyl-D-alanine + UDP + H(+) [RHEA:31227]
Other members. Genes: mrdA (PPEP_a0411, A0A8I0MU63), ftsI (PPEP_a1657, A0A8I0MXT9), dacC (PPEP_a0406, A0A8I0T4T7), murJ (PPEP_a0666, A0A8I0T504)
